Pentose phosphate pathway - Bermanella marisrubri
KEGG pathway bmar00030
Organism: Bermanella marisrubri (Prokaryotes > Bacteria > other Gammaproteobacteria > Bermanella)
Derived from the reference map by orthology, which does not show that the pathway is active here.
Only part of this genome's gene assignments is listed here.
Class: Metabolism > Carbohydrate metabolism

[Pentose phosphate pathway, non-oxidative phase, fructose-6P => ribose-5P (module M00007, complete in this genome)]
Step 1: D-Fructose 6-phosphate + D-Glyceraldehyde 3-phosphate <=> D-Erythrose 4-phosphate + D-Xylulose 5-phosphate (R01067, EC 2.2.1.1). Catalysed by transketolase: tkt (HF888_15835).
Step 2: D-Erythrose 4-phosphate + D-Fructose 6-phosphate <=> Sedoheptulose 7-phosphate + D-Glyceraldehyde 3-phosphate. Sedoheptulose 7-phosphate + D-Glyceraldehyde 3-phosphate <=> D-Erythrose 4-phosphate + D-Fructose 6-phosphate (R08575, EC 2.2.1.2). Catalysed by transaldolase: tal (HF888_08100).
Step 3: Sedoheptulose 7-phosphate + D-Glyceraldehyde 3-phosphate <=> D-Ribose 5-phosphate + D-Xylulose 5-phosphate (R01641, EC 2.2.1.1). Catalysed by transketolase: tkt.
Step 4: D-Xylulose 5-phosphate <=> D-Ribulose 5-phosphate. D-Ribulose 5-phosphate <=> D-Xylulose 5-phosphate (R01529, EC 5.1.3.1). Catalysed by ribulose-phosphate 3-epimerase: rpe (HF888_02335).
Step 5: D-Ribulose 5-phosphate <=> D-Ribose 5-phosphate. D-Ribose 5-phosphate <=> D-Ribulose 5-phosphate (R01056, EC 5.3.1.6). Catalysed by ribose 5-phosphate isomerase A: rpiA (HF888_14250).

[Entner-Doudoroff pathway, glucose-6P => glyceraldehyde-3P + pyruvate (module M00008, complete in this genome)]
Step 1: beta-D-Glucose 6-phosphate => D-Glucono-1,5-lactone 6-phosphate. beta-D-Glucose 6-phosphate + NADP+ <=> D-Glucono-1,5-lactone 6-phosphate + NADPH + H+ (R02736, EC 1.1.1.363, 1.1.1.49). Catalysed by glucose-6-phosphate 1-dehydrogenase: zwf (HF888_05615).
Step 2: D-Glucono-1,5-lactone 6-phosphate => 6-Phospho-D-gluconate. D-Glucono-1,5-lactone 6-phosphate + H2O <=> 6-Phospho-D-gluconate (R02035, EC 3.1.1.31). Catalysed by 6-phosphogluconolactonase: pgl (HF888_10725).
Step 3: 6-Phospho-D-gluconate => 2-Dehydro-3-deoxy-6-phospho-D-gluconate. 6-Phospho-D-gluconate <=> 2-Dehydro-3-deoxy-6-phospho-D-gluconate + H2O (R02036, EC 4.2.1.12). Catalysed by phosphogluconate dehydratase: HF888_10715.
Step 4: 2-Dehydro-3-deoxy-6-phospho-D-gluconate <=> D-Glyceraldehyde 3-phosphate + Pyruvate (R05605, EC 4.1.2.14). Catalysed by 2-dehydro-3-deoxyphosphogluconate aldolase / (4S)-4-hydroxy-2-oxoglutarate aldolase: HF888_10720.

[Pentose phosphate pathway (Pentose phosphate cycle) (module M00004, partly present)]
Step 1: beta-D-Glucose 6-phosphate => D-Glucono-1,5-lactone 6-phosphate. Reaction R02736 (zwf), as in step 1 of module M00008. Alternatively: beta-D-Glucose 6-phosphate + NAD+ <=> D-Glucono-1,5-lactone 6-phosphate + NADH + H+ (R10907, EC 1.1.1.363). Catalysed by glucose-6-phosphate 1-dehydrogenase: zwf.
Step 2: D-Glucono-1,5-lactone 6-phosphate => 6-Phospho-D-gluconate. Reaction R02035 (pgl), as in step 2 of module M00008.
Step 3: 6-Phospho-D-gluconate => D-Ribulose 5-phosphate. Reaction R01528 or R10221.
Step 4: D-Ribulose 5-phosphate <=> D-Xylulose 5-phosphate. Reaction R01529 (rpe), as in step 4 of module M00007.
Step 5: From the product of step 3: D-Ribulose 5-phosphate <=> D-Ribose 5-phosphate. Reaction R01056 (rpiA), as in step 5 of module M00007.
Step 6: D-Ribose 5-phosphate + D-Xylulose 5-phosphate <=> Sedoheptulose 7-phosphate + D-Glyceraldehyde 3-phosphate. Reaction R01641 (tkt), as in step 3 of module M00007.
Step 7: Sedoheptulose 7-phosphate + D-Glyceraldehyde 3-phosphate <=> D-Erythrose 4-phosphate + D-Fructose 6-phosphate. Reaction R08575 (tal), as in step 2 of module M00007.
Step 8: D-Erythrose 4-phosphate + D-Xylulose 5-phosphate <=> D-Fructose 6-phosphate + D-Glyceraldehyde 3-phosphate. Reaction R01067 (tkt), as in step 1 of module M00007.
Step 9: D-Fructose 6-phosphate <=> alpha-D-Glucose 6-phosphate. alpha-D-Glucose 6-phosphate <=> D-Fructose 6-phosphate (R13199, EC 5.3.1.9). Catalysed by glucose-6-phosphate isomerase: pgi (HF888_06535).
Step 10: alpha-D-Glucose 6-phosphate <=> beta-D-Glucose 6-phosphate (R02739, EC 5.3.1.9). Catalysed by glucose-6-phosphate isomerase: pgi.

[Further reactions]
* D-Fructose 1,6-bisphosphate <=> D-Glyceraldehyde 3-phosphate. D-Fructose 1,6-bisphosphate <=> Glycerone phosphate + D-Glyceraldehyde 3-phosphate (R01068, EC 4.1.2.13). Catalysed by fructose-bisphosphate aldolase, class II: HF888_15810.
* D-Ribose 5-phosphate <=> 5-Phospho-alpha-D-ribose 1-diphosphate. ATP + D-Ribose 5-phosphate <=> AMP + 5-Phospho-alpha-D-ribose 1-diphosphate (R01049, EC 2.7.6.1). Catalysed by ribose-phosphate pyrophosphokinase: HF888_02510.
* D-Fructose 1,6-bisphosphate => D-Fructose 6-phosphate. D-Fructose 1,6-bisphosphate + H2O <=> D-Fructose 6-phosphate + Orthophosphate (R00762, EC 3.1.3.11). Catalysed by fructose-1,6-bisphosphatase I: HF888_11250.
* alpha-D-Glucose 6-phosphate <=> beta-D-Fructose 6-phosphate (R02740, EC 5.3.1.9). Catalysed by glucose-6-phosphate isomerase: pgi.
* alpha-D-Ribose 1-phosphate <=> D-Ribose 5-phosphate (R01057, EC 5.4.2.2). Catalysed by phosphomannomutase / phosphoglucomutase: HF888_01195.

[Modules complete in this genome]
* PRPP biosynthesis, ribose-5P => PRPP (M00005)
* Pentose phosphate pathway, non-oxidative phase, fructose-6P => ribose-5P (M00007)
* Entner-Doudoroff pathway, glucose-6P => glyceraldehyde-3P + pyruvate (M00008)
